Organism: Donghicola tyrosinivorans. Proteins placed by automatic annotation (unreviewed entries).

Sub-pathway: CDP-diacylglycerol from sn-glycerol 3-phosphate
Step 3 of 3: phosphatidate cytidylyltransferase (EC 2.7.7.41). Genes: CLV74_101451 (A0A2T0X613)
  a 1,2-diacyl-sn-glycero-3-phosphate + CTP + H(+) = a CDP-1,2-diacyl-sn-glycerol + diphosphate [RHEA:16229]

Pathway: CDP-diacylglycerol biosynthesis (phospholipid metabolism) in Donghicola tyrosinivorans.
